Organism: Homo sapiens

Predicted complexes listed under this subunit:
- ENTPD5, H6PD, TCN2, [this subunit], B3GALNT2, PPT2 [hu.MAP3]

Subunit: POGLUT1